Pathway: Ribosome biogenesis in eukaryotes - Catenulispora acidiphila
KEGG pathway cai03008
Organism: Catenulispora acidiphila (Prokaryotes > Bacteria > Actinomycetota > Catenulispora)
Genes are placed on KEGG's reference pathway by orthology. The organism may not use every step.
Class: Genetic Information Processing > Translation

Genes
* Caci_8017: ribonuclease III [K03685; EC 3.1.26.3]
* Caci_6141: RIO kinase 1 [K07178; EC 2.7.11.1]
* Caci_5970: oligoribonuclease [K13288; EC 3.1.-.-]
